Regulon: Carubv10023603m.g targets
Species: Capsella rubella
Database: PlantRegMap
Method: promoter motif matches that lie in conserved elements or pass the FunTFBS conservation filter

Targets with a functional binding site (FunTFBS) (464):
Carubv10019876m.g, Carubv10023177m.g, Carubv10024434m.g, Carubv10009449m.g, Carubv10017472m.g, Carubv10018481m.g, Carubv10015331m.g, Carubv10016960m.g, Carubv10006369m.g, Carubv10000184m.g, Carubv10017946m.g, Carubv10026169m.g, Carubv10000453m.g, Carubv10011505m.g, Carubv10018204m.g, Carubv10011053m.g, Carubv10014413m.g, Carubv10005157m.g, Carubv10014313m.g, Carubv10008738m.g, Carubv10020582m.g, Carubv10016634m.g, Carubv10000355m.g, Carubv10015814m.g, Carubv10026953m.g,
Carubv10009410m.g, Carubv10012389m.g, Carubv10018597m.g, Carubv10008204m.g, Carubv10021517m.g, Carubv10018227m.g, Carubv10011301m.g, Carubv10028583m.g, Carubv10002408m.g, Carubv10004481m.g, Carubv10012883m.g, Carubv10007634m.g, Carubv10022781m.g, Carubv10005779m.g, Carubv10010146m.g, Carubv10023919m.g, Carubv10018758m.g, Carubv10025118m.g, Carubv10000909m.g, Carubv10010027m.g, Carubv10016930m.g, Carubv10000774m.g, Carubv10012617m.g, Carubv10020854m.g, Carubv10010239m.g,
Carubv10010277m.g, Carubv10026312m.g, Carubv10023985m.g, Carubv10010109m.g, Carubv10011451m.g, Carubv10005460m.g, Carubv10015412m.g, Carubv10024520m.g, Carubv10001244m.g, Carubv10000190m.g, Carubv10023012m.g, Carubv10011970m.g, Carubv10010374m.g, Carubv10028011m.g, Carubv10004435m.g, Carubv10010706m.g, Carubv10016228m.g, Carubv10012355m.g, Carubv10005058m.g, Carubv10010001m.g, Carubv10005669m.g, Carubv10013370m.g, Carubv10016837m.g, Carubv10004837m.g, Carubv10001247m.g,
Carubv10007141m.g, Carubv10008160m.g, Carubv10000312m.g, Carubv10005494m.g, Carubv10007810m.g, Carubv10022703m.g, Carubv10004691m.g, Carubv10010213m.g, Carubv10003640m.g, Carubv10015895m.g, Carubv10024739m.g, Carubv10015756m.g, Carubv10014856m.g, Carubv10019957m.g, Carubv10008692m.g, Carubv10018970m.g, Carubv10009662m.g, Carubv10019359m.g, Carubv10008397m.g, Carubv10015865m.g, Carubv10009227m.g, Carubv10005022m.g, Carubv10001383m.g, Carubv10027890m.g, Carubv10004840m.g,
Carubv10016422m.g, Carubv10005033m.g, Carubv10022115m.g, Carubv10012350m.g, Carubv10020435m.g, Carubv10001111m.g, Carubv10003437m.g, Carubv10008638m.g, Carubv10009653m.g, Carubv10024199m.g, Carubv10022685m.g, Carubv10002135m.g, Carubv10022902m.g, Carubv10013988m.g, Carubv10010337m.g, Carubv10023332m.g, Carubv10027109m.g, Carubv10028073m.g, Carubv10021729m.g, Carubv10017781m.g, Carubv10007653m.g, Carubv10000054m.g, Carubv10020539m.g, Carubv10026159m.g, Carubv10005227m.g,
Carubv10011620m.g, Carubv10009676m.g, Carubv10026888m.g, Carubv10026268m.g, Carubv10011596m.g, Carubv10010893m.g, Carubv10023939m.g, Carubv10008884m.g, Carubv10001137m.g, Carubv10000336m.g, Carubv10002771m.g, Carubv10028590m.g, Carubv10015059m.g, Carubv10002584m.g, Carubv10022877m.g, Carubv10027042m.g, Carubv10014666m.g, Carubv10023070m.g, Carubv10013610m.g, Carubv10021070m.g, Carubv10014230m.g, Carubv10015104m.g, Carubv10025778m.g, Carubv10015501m.g, Carubv10012506m.g,
Carubv10003094m.g, Carubv10027097m.g, Carubv10006765m.g, Carubv10004859m.g, Carubv10009536m.g, Carubv10026817m.g, Carubv10019973m.g, Carubv10002289m.g, Carubv10006827m.g, Carubv10026460m.g, Carubv10028283m.g, Carubv10020842m.g, Carubv10004561m.g, Carubv10017143m.g, Carubv10019907m.g, Carubv10005360m.g, Carubv10020524m.g, Carubv10020007m.g, Carubv10016013m.g, Carubv10001381m.g, Carubv10008909m.g, Carubv10021035m.g, Carubv10025522m.g, Carubv10022911m.g, Carubv10027049m.g,
Carubv10014406m.g, Carubv10005138m.g, Carubv10023207m.g, Carubv10020362m.g, Carubv10002547m.g, Carubv10009603m.g, Carubv10019573m.g, Carubv10002752m.g, Carubv10017034m.g, Carubv10008685m.g, Carubv10022633m.g, Carubv10028158m.g, Carubv10006996m.g, Carubv10017267m.g, Carubv10027650m.g, Carubv10004643m.g, Carubv10003474m.g, Carubv10010995m.g, Carubv10001195m.g, Carubv10027282m.g, Carubv10000591m.g, Carubv10008224m.g, Carubv10001581m.g, Carubv10003682m.g, Carubv10022353m.g,
Carubv10013395m.g, Carubv10023487m.g, Carubv10017720m.g, Carubv10007414m.g, Carubv10005376m.g, Carubv10001437m.g, Carubv10021122m.g, Carubv10011733m.g, Carubv10025232m.g, Carubv10004578m.g, Carubv10005374m.g, Carubv10013022m.g, Carubv10012022m.g, Carubv10013161m.g, Carubv10021515m.g, Carubv10014620m.g, Carubv10021371m.g, Carubv10016082m.g, Carubv10004412m.g, Carubv10020097m.g, Carubv10011943m.g, Carubv10002627m.g, Carubv10002217m.g, Carubv10027704m.g, Carubv10010543m.g,
Carubv10020668m.g, Carubv10018735m.g, Carubv10012347m.g, Carubv10013138m.g, Carubv10023197m.g, Carubv10005586m.g, Carubv10009359m.g, Carubv10027195m.g, Carubv10026754m.g, Carubv10010472m.g, Carubv10025424m.g, Carubv10013409m.g, Carubv10026867m.g, Carubv10015088m.g, Carubv10005979m.g, Carubv10024121m.g, Carubv10005103m.g, Carubv10023027m.g, Carubv10013284m.g, Carubv10003041m.g, Carubv10012268m.g, Carubv10028074m.g, Carubv10008756m.g, Carubv10014005m.g, Carubv10027290m.g,
Carubv10017955m.g, Carubv10008159m.g, Carubv10001701m.g, Carubv10022482m.g, Carubv10002375m.g, Carubv10004614m.g, Carubv10017542m.g, Carubv10009726m.g, Carubv10026099m.g, Carubv10017291m.g, Carubv10024207m.g, Carubv10012464m.g, Carubv10001723m.g, Carubv10012945m.g, Carubv10013296m.g, Carubv10021981m.g, Carubv10000846m.g, Carubv10021053m.g, Carubv10020288m.g, Carubv10019936m.g, Carubv10017405m.g, Carubv10001186m.g, Carubv10009704m.g, Carubv10001679m.g, Carubv10010931m.g,
Carubv10012874m.g, Carubv10010285m.g, Carubv10025652m.g, Carubv10009346m.g, Carubv10002126m.g, Carubv10027138m.g, Carubv10012910m.g, Carubv10000735m.g, Carubv10020834m.g, Carubv10005612m.g, Carubv10011762m.g, Carubv10023166m.g, Carubv10001355m.g, Carubv10028020m.g, Carubv10010598m.g, Carubv10022423m.g, Carubv10013520m.g, Carubv10013331m.g, Carubv10001297m.g, Carubv10020889m.g, Carubv10004791m.g, Carubv10005926m.g, Carubv10004693m.g, Carubv10025784m.g, Carubv10023453m.g,
Carubv10009444m.g, Carubv10026830m.g, Carubv10026944m.g, Carubv10001949m.g, Carubv10017732m.g, Carubv10020532m.g, Carubv10014785m.g, Carubv10020012m.g, Carubv10023099m.g, Carubv10024876m.g, Carubv10000236m.g, Carubv10014552m.g, Carubv10015692m.g, Carubv10008669m.g, Carubv10000192m.g, Carubv10011417m.g, Carubv10015456m.g, Carubv10023001m.g, Carubv10016632m.g, Carubv10021049m.g, Carubv10028384m.g, Carubv10000237m.g, Carubv10009431m.g, Carubv10005109m.g, Carubv10014791m.g,
Carubv10027188m.g, Carubv10012806m.g, Carubv10016691m.g, Carubv10001009m.g, Carubv10005489m.g, Carubv10014368m.g, Carubv10026553m.g, Carubv10013312m.g, Carubv10015867m.g, Carubv10001681m.g, Carubv10008732m.g, Carubv10023974m.g, Carubv10020297m.g, Carubv10026217m.g, Carubv10014669m.g, Carubv10027811m.g, Carubv10007623m.g, Carubv10004613m.g, Carubv10022225m.g, Carubv10026928m.g, Carubv10020956m.g, Carubv10014060m.g, Carubv10004808m.g, Carubv10015215m.g, Carubv10002425m.g,
Carubv10014342m.g, Carubv10009556m.g, Carubv10005640m.g, Carubv10000279m.g, Carubv10008381m.g, Carubv10001130m.g, Carubv10015050m.g, Carubv10012274m.g, Carubv10011849m.g, Carubv10020852m.g, Carubv10004553m.g, Carubv10014843m.g, Carubv10012856m.g, Carubv10027038m.g, Carubv10026922m.g, Carubv10006408m.g, Carubv10007046m.g, Carubv10014557m.g, Carubv10024080m.g, Carubv10017077m.g, Carubv10008177m.g, Carubv10005760m.g, Carubv10009674m.g, Carubv10024424m.g, Carubv10026756m.g,
Carubv10013836m.g, Carubv10025308m.g, Carubv10027289m.g, Carubv10025169m.g, Carubv10004591m.g, Carubv10000205m.g, Carubv10027071m.g, Carubv10013628m.g, Carubv10004739m.g, Carubv10018901m.g, Carubv10001320m.g, Carubv10025521m.g, Carubv10008624m.g, Carubv10023215m.g, Carubv10005300m.g, Carubv10011102m.g, Carubv10027752m.g, Carubv10003322m.g, Carubv10004926m.g, Carubv10026542m.g, Carubv10021074m.g, Carubv10003443m.g, Carubv10000595m.g, Carubv10012900m.g, Carubv10007728m.g,
Carubv10010151m.g, Carubv10002204m.g, Carubv10011162m.g, Carubv10027512m.g, Carubv10013487m.g, Carubv10010280m.g, Carubv10016096m.g, Carubv10008806m.g, Carubv10005901m.g, Carubv10013173m.g, Carubv10018456m.g, Carubv10026006m.g, Carubv10007090m.g, Carubv10027096m.g, Carubv10015078m.g, Carubv10004797m.g, Carubv10022110m.g, Carubv10003488m.g, Carubv10010647m.g, Carubv10015934m.g, Carubv10022459m.g, Carubv10019339m.g, Carubv10017339m.g, Carubv10005561m.g, Carubv10012955m.g,
Carubv10025917m.g, Carubv10013048m.g, Carubv10005416m.g, Carubv10019960m.g, Carubv10000044m.g, Carubv10017931m.g, Carubv10023265m.g, Carubv10015850m.g, Carubv10014435m.g, Carubv10027324m.g, Carubv10024628m.g, Carubv10016774m.g, Carubv10004258m.g, Carubv10011413m.g, Carubv10008345m.g, Carubv10010293m.g, Carubv10012387m.g, Carubv10007467m.g, Carubv10003610m.g, Carubv10010052m.g, Carubv10005165m.g, Carubv10001794m.g, Carubv10013098m.g, Carubv10010067m.g, Carubv10005701m.g,
Carubv10005241m.g, Carubv10001758m.g, Carubv10009494m.g, Carubv10006180m.g, Carubv10027285m.g, Carubv10018632m.g, Carubv10000253m.g, Carubv10022532m.g, Carubv10005424m.g, Carubv10014790m.g, Carubv10026717m.g, Carubv10014692m.g, Carubv10022522m.g, Carubv10028031m.g

Targets with a motif in a conserved element (490):
Carubv10000151m.g Carubv10000194m.g Carubv10000209m.g Carubv10000299m.g Carubv10000313m.g Carubv10000429m.g Carubv10000488m.g Carubv10000506m.g Carubv10000600m.g Carubv10000728m.g Carubv10000802m.g Carubv10000817m.g Carubv10000844m.g Carubv10000849m.g Carubv10000867m.g Carubv10000905m.g Carubv10000915m.g Carubv10000962m.g Carubv10000983m.g Carubv10001099m.g Carubv10001147m.g Carubv10001156m.g Carubv10001174m.g Carubv10001198m.g Carubv10001230m.g
Carubv10001375m.g Carubv10001397m.g Carubv10001461m.g Carubv10001469m.g Carubv10001487m.g Carubv10001566m.g Carubv10001586m.g Carubv10001665m.g Carubv10001680m.g Carubv10001704m.g Carubv10001707m.g Carubv10001749m.g Carubv10001807m.g Carubv10001870m.g Carubv10001876m.g Carubv10001899m.g Carubv10001925m.g Carubv10001934m.g Carubv10001994m.g Carubv10002234m.g Carubv10002245m.g Carubv10002287m.g Carubv10002373m.g Carubv10002403m.g Carubv10002441m.g
Carubv10002528m.g Carubv10002757m.g Carubv10002864m.g Carubv10002945m.g Carubv10003045m.g Carubv10003108m.g Carubv10003280m.g Carubv10003310m.g Carubv10003335m.g Carubv10003440m.g Carubv10003498m.g Carubv10003639m.g Carubv10003676m.g Carubv10003711m.g Carubv10003727m.g Carubv10003767m.g Carubv10003772m.g Carubv10003875m.g Carubv10004059m.g Carubv10004092m.g Carubv10004098m.g Carubv10004121m.g Carubv10004189m.g Carubv10004207m.g Carubv10004244m.g
Carubv10004425m.g Carubv10004443m.g Carubv10004494m.g Carubv10004543m.g Carubv10004640m.g Carubv10004718m.g Carubv10004810m.g Carubv10004845m.g Carubv10004921m.g Carubv10004971m.g Carubv10005095m.g Carubv10005098m.g Carubv10005311m.g Carubv10005353m.g Carubv10005370m.g Carubv10005447m.g Carubv10005474m.g Carubv10005507m.g Carubv10005631m.g Carubv10005665m.g Carubv10005667m.g Carubv10005709m.g Carubv10005751m.g Carubv10005757m.g Carubv10005763m.g
Carubv10005776m.g Carubv10005788m.g Carubv10005838m.g Carubv10005881m.g Carubv10005922m.g Carubv10005975m.g Carubv10006056m.g Carubv10006092m.g Carubv10006197m.g Carubv10006423m.g Carubv10006702m.g Carubv10006809m.g Carubv10006898m.g Carubv10006971m.g Carubv10006999m.g Carubv10007006m.g Carubv10007043m.g Carubv10007070m.g Carubv10007188m.g Carubv10007289m.g Carubv10007291m.g Carubv10007615m.g Carubv10007663m.g Carubv10007803m.g Carubv10008086m.g
Carubv10008114m.g Carubv10008181m.g Carubv10008230m.g Carubv10008235m.g Carubv10008328m.g Carubv10008363m.g Carubv10008371m.g Carubv10008468m.g Carubv10008520m.g Carubv10008551m.g Carubv10008576m.g Carubv10008628m.g Carubv10008630m.g Carubv10008677m.g Carubv10008695m.g Carubv10008736m.g Carubv10008743m.g Carubv10008861m.g Carubv10008892m.g Carubv10008920m.g Carubv10008933m.g Carubv10008943m.g Carubv10009028m.g Carubv10009029m.g Carubv10009065m.g
Carubv10009126m.g Carubv10009365m.g Carubv10009458m.g Carubv10009520m.g Carubv10009552m.g Carubv10009583m.g Carubv10009786m.g Carubv10009817m.g Carubv10009891m.g Carubv10009911m.g Carubv10009914m.g Carubv10009943m.g Carubv10009956m.g Carubv10009998m.g Carubv10010105m.g Carubv10010298m.g Carubv10010322m.g Carubv10010351m.g Carubv10010356m.g Carubv10010507m.g Carubv10010689m.g Carubv10010694m.g Carubv10010712m.g Carubv10010719m.g Carubv10010773m.g
Carubv10010834m.g Carubv10010862m.g Carubv10010917m.g Carubv10010957m.g Carubv10010976m.g Carubv10011018m.g Carubv10011061m.g Carubv10011099m.g Carubv10011107m.g Carubv10011347m.g Carubv10011394m.g Carubv10011424m.g Carubv10011483m.g Carubv10011564m.g Carubv10011695m.g Carubv10011803m.g Carubv10012018m.g Carubv10012073m.g Carubv10012278m.g Carubv10012292m.g Carubv10012335m.g Carubv10012343m.g Carubv10012415m.g Carubv10012441m.g Carubv10012453m.g
Carubv10012486m.g Carubv10012524m.g Carubv10012555m.g Carubv10012681m.g Carubv10012831m.g Carubv10012869m.g Carubv10012912m.g Carubv10012971m.g Carubv10012982m.g Carubv10012998m.g Carubv10013006m.g Carubv10013035m.g Carubv10013086m.g Carubv10013121m.g Carubv10013174m.g Carubv10013242m.g Carubv10013257m.g Carubv10013259m.g Carubv10013340m.g Carubv10013344m.g Carubv10013402m.g Carubv10013496m.g Carubv10013565m.g Carubv10013658m.g Carubv10013678m.g
Carubv10013690m.g Carubv10013698m.g Carubv10013754m.g Carubv10013779m.g Carubv10013853m.g Carubv10013898m.g Carubv10013941m.g Carubv10013956m.g Carubv10013994m.g Carubv10014033m.g Carubv10014042m.g Carubv10014051m.g Carubv10014076m.g Carubv10014121m.g Carubv10014145m.g Carubv10014236m.g Carubv10014321m.g Carubv10014328m.g Carubv10014391m.g Carubv10014499m.g Carubv10014516m.g Carubv10014583m.g Carubv10014584m.g Carubv10014589m.g Carubv10014637m.g
Carubv10014664m.g Carubv10014747m.g Carubv10014751m.g Carubv10014795m.g Carubv10014873m.g Carubv10014880m.g Carubv10014962m.g Carubv10015112m.g Carubv10015134m.g Carubv10015202m.g Carubv10015206m.g Carubv10015255m.g Carubv10015270m.g Carubv10015283m.g Carubv10015288m.g Carubv10015321m.g Carubv10015336m.g Carubv10015407m.g Carubv10015513m.g Carubv10015516m.g Carubv10015580m.g Carubv10015636m.g Carubv10015711m.g Carubv10015873m.g Carubv10016003m.g
Carubv10016008m.g Carubv10016080m.g Carubv10016148m.g Carubv10016315m.g Carubv10016395m.g Carubv10016414m.g Carubv10016434m.g Carubv10016485m.g Carubv10016492m.g Carubv10016700m.g Carubv10016808m.g Carubv10016923m.g Carubv10016927m.g Carubv10016932m.g Carubv10016999m.g Carubv10017035m.g Carubv10017083m.g Carubv10017134m.g Carubv10017279m.g Carubv10017371m.g Carubv10017609m.g Carubv10017638m.g Carubv10017723m.g Carubv10017776m.g Carubv10017777m.g
Carubv10017919m.g Carubv10017980m.g Carubv10018040m.g Carubv10018117m.g Carubv10018124m.g Carubv10018157m.g Carubv10018199m.g Carubv10018255m.g Carubv10018353m.g Carubv10018385m.g Carubv10018583m.g Carubv10018606m.g Carubv10018693m.g Carubv10018719m.g Carubv10018819m.g Carubv10018823m.g Carubv10019002m.g Carubv10019042m.g Carubv10019099m.g Carubv10019440m.g Carubv10019444m.g Carubv10019587m.g Carubv10019656m.g Carubv10019659m.g Carubv10019752m.g
Carubv10019790m.g Carubv10019795m.g Carubv10019809m.g Carubv10019848m.g Carubv10019939m.g Carubv10019955m.g Carubv10019962m.g Carubv10019982m.g Carubv10020027m.g Carubv10020120m.g Carubv10020163m.g Carubv10020195m.g Carubv10020208m.g Carubv10020268m.g Carubv10020284m.g Carubv10020403m.g Carubv10020447m.g Carubv10020546m.g Carubv10020581m.g Carubv10020674m.g Carubv10020755m.g Carubv10020775m.g Carubv10020781m.g Carubv10020820m.g Carubv10020855m.g
Carubv10020966m.g Carubv10021016m.g Carubv10021047m.g Carubv10021075m.g Carubv10021126m.g Carubv10021185m.g Carubv10021327m.g Carubv10021386m.g Carubv10021388m.g Carubv10021483m.g Carubv10021504m.g Carubv10021563m.g Carubv10021643m.g Carubv10021944m.g Carubv10022021m.g Carubv10022061m.g Carubv10022099m.g Carubv10022154m.g Carubv10022178m.g Carubv10022246m.g Carubv10022326m.g Carubv10022336m.g Carubv10022393m.g Carubv10022416m.g Carubv10022501m.g
Carubv10022548m.g Carubv10022617m.g Carubv10022632m.g Carubv10022650m.g Carubv10022661m.g Carubv10022711m.g Carubv10022748m.g Carubv10022806m.g Carubv10022831m.g Carubv10022942m.g Carubv10022972m.g Carubv10023149m.g Carubv10023227m.g Carubv10023257m.g Carubv10023275m.g Carubv10023338m.g Carubv10023340m.g Carubv10023351m.g Carubv10023439m.g Carubv10023474m.g Carubv10023543m.g Carubv10023556m.g Carubv10023557m.g Carubv10023568m.g Carubv10023582m.g
Carubv10023624m.g Carubv10023633m.g Carubv10023665m.g Carubv10023769m.g Carubv10023812m.g Carubv10023868m.g Carubv10023908m.g Carubv10023936m.g Carubv10024032m.g Carubv10024140m.g Carubv10024165m.g Carubv10024243m.g Carubv10024331m.g Carubv10024388m.g Carubv10024427m.g Carubv10024545m.g Carubv10024861m.g Carubv10025033m.g Carubv10025158m.g Carubv10025196m.g Carubv10025229m.g Carubv10025351m.g Carubv10025377m.g Carubv10025458m.g Carubv10025491m.g
Carubv10025657m.g Carubv10025663m.g Carubv10025680m.g Carubv10025755m.g Carubv10025840m.g Carubv10025853m.g Carubv10025856m.g Carubv10025902m.g Carubv10025911m.g Carubv10026030m.g Carubv10026078m.g Carubv10026083m.g Carubv10026101m.g Carubv10026172m.g Carubv10026216m.g Carubv10026221m.g Carubv10026251m.g Carubv10026264m.g Carubv10026265m.g Carubv10026297m.g Carubv10026310m.g Carubv10026327m.g Carubv10026333m.g Carubv10026364m.g Carubv10026370m.g
Carubv10026381m.g Carubv10026425m.g Carubv10026552m.g Carubv10026682m.g Carubv10026684m.g Carubv10026695m.g Carubv10026806m.g Carubv10026853m.g Carubv10026854m.g Carubv10026919m.g Carubv10026978m.g Carubv10027016m.g Carubv10027056m.g Carubv10027065m.g Carubv10027069m.g Carubv10027099m.g Carubv10027149m.g Carubv10027156m.g Carubv10027178m.g Carubv10027310m.g Carubv10027359m.g Carubv10027393m.g Carubv10027509m.g Carubv10027550m.g Carubv10027553m.g
Carubv10027585m.g Carubv10027753m.g Carubv10027759m.g Carubv10027772m.g Carubv10027824m.g Carubv10027950m.g Carubv10027999m.g Carubv10028053m.g Carubv10028253m.g Carubv10028367m.g Carubv10028459m.g Carubv10028496m.g Carubv10028560m.g Carubv10028600m.g Carubv10028612m.g
